# Cell wall organisation > pectin > rhamnogalacturonan II > biosynthesis > 2-keto-3-deoxymanno-octulosonic acid (KDO) biosynthesis

Organism: Arabidopsis thaliana
Source: MapMan bin assignment (PLAZA 5.0)

Cell wall organisation > pectin > rhamnogalacturonan II > biosynthesis > 2-keto-3-deoxymanno-octulosonic acid (KDO) biosynthesis > D-arabinose-5-phosphate isomerase (1):
- SETH3 (Sugar isomerase (SIS) family protein)

Cell wall organisation > pectin > rhamnogalacturonan II > biosynthesis > 2-keto-3-deoxymanno-octulosonic acid (KDO) biosynthesis > KDO-8-phosphate synthase (2):
AtkdsA1, ATKDSA2

Cell wall organisation > pectin > rhamnogalacturonan II > biosynthesis > 2-keto-3-deoxymanno-octulosonic acid (KDO) biosynthesis > CMP-KDO synthetase (1):
CKS

Identifier: 21.3.3.1.2
Parent bin: Cell wall organisation > pectin > rhamnogalacturonan II > biosynthesis
Child terms with annotated genes: Cell wall organisation > pectin > rhamnogalacturonan II > biosynthesis > 2-keto-3-deoxymanno-octulosonic acid (KDO) biosynthesis > D-arabinose-5-phosphate isomerase (1); Cell wall organisation > pectin > rhamnogalacturonan II > biosynthesis > 2-keto-3-deoxymanno-octulosonic acid (KDO) biosynthesis > KDO-8-phosphate synthase (2); Cell wall organisation > pectin > rhamnogalacturonan II > biosynthesis > 2-keto-3-deoxymanno-octulosonic acid (KDO) biosynthesis > CMP-KDO synthetase (1)
